Gluconeogenesis in Branchiostoma belcheri

Class: Carbohydrate biosynthesis. Proteins placed by automatic annotation (unreviewed entries).

Member: triose-phosphate isomerase (EC 5.3.1.1); methylglyoxal synthase (EC 4.2.3.3). Genes: O15939, LOC109479801 (A0A6P4ZKS2)
  D-glyceraldehyde 3-phosphate = dihydroxyacetone phosphate [RHEA:18585]
  dihydroxyacetone phosphate = methylglyoxal + phosphate [RHEA:17937]
Member: pyruvate carboxylase (EC 6.4.1.1). Genes: LOC109483700 (A0A6P4ZM62)
  hydrogencarbonate + pyruvate + ATP = oxaloacetate + ADP + phosphate + H(+) [RHEA:20844]
Other members. Genes: LOC109486720 (A0A6P4ZYD9)
